Histidine biosynthesis in Colwellia psychrerythraea 34H BAA-681

Genome GCF_000012325.1 (Gammaproteobacteria); 10 of 11 orthologous groups present.

- PrsA, Phosphoribosylpyrophosphate synthetase (COG0462; EC 2.7.6.1): CPS_RS15880 (WP_011044317.1, 314 aa)
- HisG, ATP phosphoribosyltransferase (COG0040; EC 2.4.2.17): CPS_RS17390 (WP_011044637.1, 300 aa)
- HisI2, Phosphoribosyl-ATP pyrophosphohydrolase (COG0140; EC 3.6.1.31): CPS_RS17425 (WP_011044644.1, 206 aa)
- HisI1, Phosphoribosyl-AMP cyclohydrolase (COG0139; EC 3.5.4.19): CPS_RS17425 (WP_011044644.1, 206 aa)
- HisA, Phosphoribosylformimino-5-aminoimidazole carboxamide ribonucleotide (ProFAR) isomerase (COG0106; EC 5.3.1.16): CPS_RS17415 (WP_011044642.1, 261 aa)
- HisF, Imidazole glycerol-phosphate, synthase subunit (COG0107; EC 4.3.2.10): CPS_RS17420 (WP_011044643.1, 258 aa)
- HisH, Imidazole glycerol-phosphate synthase, glutamine amidotransferase subunit (COG0118; EC 4.3.2.10): CPS_RS17410 (WP_011044641.1, 225 aa)
- HisB2, Imidazole glycerol-phosphate dehydratase (COG0131; EC 4.2.1.19): CPS_RS17405 (WP_011044640.1, 361 aa)
- HisB1/GmhB, Histidinol phosphatase, HAD superfamily (COG0241; EC 3.1.3.15): CPS_RS17405 (WP_011044640.1, 361 aa)
- HisD, Histidinol dehydrogenase (COG0141; EC 1.1.1.23): CPS_RS09160 (WP_011042883.1, 446 aa), CPS_RS17395 (WP_011044638.1, 434 aa)
Not found in this genome: HIS2 (COG1387)
